Glycolysis in Cristinia sonorae

Class: Carbohydrate degradation. Proteins placed by automatic annotation (unreviewed entries).

Sub-pathway: D-glyceraldehyde 3-phosphate and glycerone phosphate from D-glucose
Step 1 of 4: hexokinase (EC 2.7.1.1). Genes: BXZ70DRAFT_503807 (A0A8K0UVR8)
  a D-hexose + ATP = a D-hexose 6-phosphate + ADP + H(+) [RHEA:22740]
  D-fructose + ATP = D-fructose 6-phosphate + ADP + H(+) [RHEA:16125]
Step 2 of 4: glucose-6-phosphate isomerase (EC 5.3.1.9). Genes: pgi (BXZ70DRAFT_963489, A0A8K0XJL4)
  alpha-D-glucose 6-phosphate = beta-D-fructose 6-phosphate [RHEA:11816]
Step 3 of 4: 6-phosphofructokinase (EC 2.7.1.11). Genes: BXZ70DRAFT_950788 (A0A8K0UHQ9)
  beta-D-fructose 6-phosphate + ATP = beta-D-fructose 1,6-bisphosphate + ADP + H(+) [RHEA:16109]
Step 4 of 4: fructose-bisphosphate aldolase (EC 4.1.2.13). Genes: BXZ70DRAFT_957524 (A0A8K0UF14)
  beta-D-fructose 1,6-bisphosphate = D-glyceraldehyde 3-phosphate + dihydroxyacetone phosphate [RHEA:14729]

Sub-pathway: D-glyceraldehyde 3-phosphate from glycerone phosphate
Step 1 of 1: triose-phosphate isomerase (EC 5.3.1.1). Genes: BXZ70DRAFT_721443 (A0A8K0UT54)
  D-glyceraldehyde 3-phosphate = dihydroxyacetone phosphate [RHEA:18585]

Sub-pathway: pyruvate from D-glyceraldehyde 3-phosphate
Step 1 of 5: glyceraldehyde-3-phosphate dehydrogenase (phosphorylating) (EC 1.2.1.12); glyceraldehyde-3-phosphate dehydrogenase (NAD(P)(+)) (phosphorylating) (EC 1.2.1.59). Genes: BXZ70DRAFT_1002735 (A0A8K0XKR7)
  D-glyceraldehyde 3-phosphate + phosphate + NAD(+) = (2R)-3-phospho-glyceroyl phosphate + NADH + H(+) [RHEA:10300]
Step 3 of 5: phosphoglycerate mutase (2,3-diphosphoglycerate-dependent) (EC 5.4.2.11); phosphoglycerate mutase (2,3-diphosphoglycerate-independent) (EC 5.4.2.12). Genes: BXZ70DRAFT_1026283 (A0A8K0XP98)
  (2R)-2-phosphoglycerate = (2R)-3-phosphoglycerate [RHEA:15901]
Step 4 of 5: phosphopyruvate hydratase (EC 4.2.1.11). Genes: BXZ70DRAFT_352625 (A0A8K0UK86)
  (2R)-2-phosphoglycerate = phosphoenolpyruvate + H2O [RHEA:10164]
Step 5 of 5: pyruvate kinase (EC 2.7.1.40). Genes: BXZ70DRAFT_890232 (A0A8K0XS30)
  pyruvate + ATP = phosphoenolpyruvate + ADP + H(+) [RHEA:18157]

Not placed at a step:
Other members. Genes: BXZ70DRAFT_921132 (A0A8K0XTM1)
